NAD(+) biosynthesis in Mucor circinelloides 1006PhL

Class: Cofactor biosynthesis. Proteins placed by automatic annotation (unreviewed entries).

Sub-pathway: nicotinate D-ribonucleotide from nicotinate
Step 1 of 1: nicotinate phosphoribosyltransferase (EC 6.3.4.21). Genes: HMPREF1544_03214 (S2KCG0)
  5-phospho-alpha-D-ribose 1-diphosphate + nicotinate + ATP + H2O = nicotinate beta-D-ribonucleotide + ADP + phosphate + diphosphate [RHEA:36163]

Sub-pathway: quinolinate from L-kynurenine
Step 1 of 3: kynurenine 3-monooxygenase (EC 1.14.13.9). Genes: BNA4 (HMPREF1544_05983, S2JAS0)
  L-kynurenine + NADPH + O2 + H(+) = 3-hydroxy-L-kynurenine + NADP(+) + H2O [RHEA:20545]
Step 2 of 3: kynureninase (EC 3.7.1.3). Genes: BNA5 (HMPREF1544_10196, S2J0E4)
  3-hydroxy-L-kynurenine + H2O = 3-hydroxyanthranilate + L-alanine + H(+) [RHEA:25143]
  L-kynurenine + H2O = anthranilate + L-alanine + H(+) [RHEA:16813]
Step 3 of 3: 3-hydroxyanthranilate 3,4-dioxygenase (EC 1.13.11.6). Genes: BNA1 (HMPREF1544_03489, S2JIF9)
  3-hydroxyanthranilate + O2 = (2Z,4Z)-2-amino-3-carboxymuconate 6-semialdehyde [RHEA:17953]

Sub-pathway: nicotinate D-ribonucleotide from quinolinate
Step 1 of 1: nicotinate-nucleotide diphosphorylase (carboxylating) (EC 2.4.2.19). Genes: HMPREF1544_00737 (S2JR35)
  nicotinate beta-D-ribonucleotide + CO2 + diphosphate = quinolinate + 5-phospho-alpha-D-ribose 1-diphosphate + 2 H(+) [RHEA:12733]

Sub-pathway: deamido-NAD(+) from nicotinate D-ribonucleotide
Step 1 of 1: nicotinate-nucleotide adenylyltransferase (EC 2.7.7.18); nicotinamide-nucleotide adenylyltransferase (EC 2.7.7.1). Genes: HMPREF1544_05572 (S2K5U8), HMPREF1544_00167 (S2KC58)
  nicotinate beta-D-ribonucleotide + ATP + H(+) = deamido-NAD(+) + diphosphate [RHEA:22860]
  beta-nicotinamide D-ribonucleotide + ATP + H(+) = diphosphate + NAD(+) [RHEA:21360]

Sub-pathway: NAD(+) from deamido-NAD(+) (L-Gln route)
Step 1 of 1: NAD(+) synthase (glutamine-hydrolyzing) (EC 6.3.5.1). Genes: HMPREF1544_01462 (S2KH54)
  deamido-NAD(+) + L-glutamine + ATP + H2O = L-glutamate + AMP + diphosphate + NAD(+) + H(+) [RHEA:24384]
